Pathway: Aminobenzoate degradation - Brevundimonas naejangsanensis
KEGG pathway bne00627
Organism: Brevundimonas naejangsanensis (Prokaryotes > Bacteria > Alphaproteobacteria > Brevundimonas)
Derived from the reference map by orthology, which does not show that the pathway is active here.
Class: Metabolism > Xenobiotics biodegradation and metabolism

Reactions:
- Anthraniloyl-CoA => 2-Amino-5-oxocyclohex-1-enecarbonyl-CoA. Anthraniloyl-CoA + Oxygen + 2 NADH + 2 H+ <=> 2-Amino-5-oxocyclohex-1-enecarbonyl-CoA + H2O + 2 NAD+ (R03998, EC 1.14.13.40). Catalysed by anthraniloyl-CoA monooxygenase: DA69_02050.
- Anthraniloyl-CoA => 2-Amino-5-oxocyclohex-1-enecarbonyl-CoA. Anthraniloyl-CoA + Oxygen + 2 NADPH + 2 H+ <=> 2-Amino-5-oxocyclohex-1-enecarbonyl-CoA + H2O + 2 NADP+ (R03999, EC 1.14.13.40). Catalysed by anthraniloyl-CoA monooxygenase: DA69_02050.
- Phenol => 4-Hydroxybenzoate. 4-Hydroxybenzoate <=> Phenol + CO2 (R01238, EC 4.1.1.61). Catalysed by flavin prenyltransferase: DA69_08405.
- Benzonitrile => Benzoate. Benzonitrile + 2 H2O <=> Benzoate + Ammonia (R05591, EC 3.5.5.1). Catalysed by nitrilase: DA69_02075.
